EIF5A hypusination in Malassezia vespertilionis

Class: Protein modification. Proteins placed by automatic annotation (unreviewed entries).

Member: deoxyhypusine monooxygenase (EC 1.14.99.29). Genes: LIA1 (MVES_001984, A0A2N1JBG2)
  [eIF5A protein]-deoxyhypusine + AH2 + O2 = [eIF5A protein]-hypusine + A + H2O [RHEA:14101]
